Organism: Frigoriglobus tundricola PL17, genome GCF_013128195.2 (Planctomycetota); 2 of 4 orthologous groups of one pathway present.

- FhaC, Two-partner (type Vb) secretion system  protein, HlyB/FhaC/ShlB/HecB family (COG2831): FTUN_RS04475 (WP_171469677.1, 1009 aa)
- TamB, Autotransporter translocation and assembly protein TamB (COG2911): FTUN_RS04700 (WP_171469721.1, 1313 aa)
Not found in this genome: Hia (COG5295), EstA (COG5571)

Pathway or system: Type V secretion system.
